Abscisate biosynthesis in Theobroma cacao

Class: Plant hormone biosynthesis. Proteins placed by automatic annotation (unreviewed entries).

Member: zeaxanthin epoxidase (EC 1.14.15.21). Genes: TCM_000621 (A0A061DGA7)
  all-trans-zeaxanthin + 4 reduced [2Fe-2S]-[ferredoxin] + 2 O2 + 4 H(+) = all-trans-violaxanthin + 4 oxidized [2Fe-2S]-[ferredoxin] + 2 H2O [RHEA:32443]
